A KEGG organism pathway
Organism: Pirellula staleyi (Prokaryotes > Bacteria > Planctomycetota > Pirellula)
The steps and any description are KEGG's general ones. This genome's genes are matched to them by orthology.

Reactions:
di-trans,poly-cis-Undecaprenyl diphosphate => di-trans,poly-cis-Undecaprenyl phosphate. di-trans,poly-cis-Undecaprenyl diphosphate + H2O <=> di-trans,poly-cis-Undecaprenyl phosphate + Orthophosphate (R05627, EC 3.6.1.27). Catalysed by undecaprenyl-diphosphatase: Psta_2036.
UDP-N-acetyl-D-glucosamine + di-trans,poly-cis-Undecaprenyl phosphate => N-Acetyl-alpha-D-glucosaminyl-diphospho-ditrans,octacis-undecaprenol. UDP-N-acetyl-D-glucosamine + di-trans,poly-cis-Undecaprenyl phosphate <=> N-Acetyl-alpha-D-glucosaminyl-diphospho-ditrans,octacis-undecaprenol + UMP (R12859, EC 2.7.8.33). Catalysed by UDP-GlcNAc:undecaprenyl-phosphate/decaprenyl-phosphate GlcNAc-1-phosphate transferase: Psta_4663.

Other genes on the map:
Psta_2416: glycosyl transferase, WecB/TagA/CpsF family

The pathway described above: Teichoic acid biosynthesis - Pirellula staleyi
KEGG pathway psl00552
Class: Metabolism > Glycan biosynthesis and metabolism

Teichoic acids (TAs) are a class of cell surface glycopolymers found in the cell wall of Gram-positive bacteria. They are anionic polymers consisting of glycerol phosphate (GroP) or ribitol phosphate (RboP) repeat units linked by phosphodiester bonds. There are two types of teichoic acids: wall teichoic acid (WTA), which is attached to peptidoglycan by a disaccharide linkage unit, and lipoteichoic acid (LTA), which is attached to the plasma membrane by the Glc-DAG anchor. The repat units of both WTA and LTA may further be modified by glycosyl residues and/or D-alanine esters, generating structural variations.
